Tryptophan metabolism - Francisella cf. novicida Fx1
KEGG pathway fcf00380
Organism: Francisella cf. novicida Fx1 (Prokaryotes > Bacteria > other Gammaproteobacteria > Francisella)
Projected from a reference pathway through KEGG orthologs, so not all of it need apply to this organism.
Class: Metabolism > Amino acid metabolism

Reactions
  3-Hydroxyanthranilate => Cinnavalininate. 2 3-Hydroxyanthranilate + 4 Oxygen <=> Cinnavalininate + 2 Superoxide + 2 Hydrogen peroxide + 2 H+ (R02670, EC 1.11.1.21). Catalysed by catalase-peroxidase: FNFX1_0627.
  Indolepyruvate => Indole-3-acetaldehyde. Indolepyruvate <=> Indole-3-acetaldehyde + CO2 (R01974, EC 4.1.1.74). Catalysed by indolepyruvate decarboxylase: Pyruvate decarboxylase (FNFX1_0108).
  2-Oxoadipate => Glutaryl-CoA. 2-Oxoadipate + CoA + NAD+ <=> Glutaryl-CoA + CO2 + NADH + H+ (R01933, EC 1.2.1.-). Catalysed by dihydrolipoyl dehydrogenase: FNFX1_1523; 2-oxoglutarate dehydrogenase E2 component (dihydrolipoamide succinyltransferase): FNFX1_1674.
